Pathway: Methane metabolism - Collimonas pratensis
KEGG pathway cpra00680
Organism: Collimonas pratensis (Prokaryotes > Bacteria > Betaproteobacteria > Collimonas)
Projected from a reference pathway through KEGG orthologs, so not all of it need apply to this organism.
Class: Metabolism > Energy metabolism

[Serine biosynthesis, glycerate-3P => serine (module M00020, complete in this genome)]
1) 3-Phospho-D-glycerate => 3-Phosphonooxypyruvate. 3-Phospho-D-glycerate + NAD+ <=> 3-Phosphonooxypyruvate + NADH + H+ (R01513, EC 1.1.1.95). Catalysed by D-3-phosphoglycerate dehydrogenase / 2-oxoglutarate reductase: CPter91_0426, CPter91_5509.
2) 3-Phosphonooxypyruvate => O-Phospho-L-serine. O-Phospho-L-serine + 2-Oxoglutarate <=> 3-Phosphonooxypyruvate + L-Glutamate (R04173, EC 2.6.1.52). Catalysed by phosphoserine aminotransferase: serC (CPter91_4601).
3) O-Phospho-L-serine => L-Serine. O-Phospho-L-serine + H2O <=> L-Serine + Orthophosphate (R00582, EC 3.1.3.3). Catalysed by phosphoserine phosphatase: serB (CPter91_2327).

[Formaldehyde assimilation, serine pathway (module M00346, partly present)]
1) Glycine => L-Serine. 5,10-Methylenetetrahydrofolate + Glycine + H2O <=> Tetrahydrofolate + L-Serine (R00945, EC 2.1.2.1). Catalysed by glycine hydroxymethyltransferase: glyA2 (CPter91_1406), CPter91_3718, CPter91_4152.
2) L-Serine => Hydroxypyruvate. L-Serine + Glyoxylate <=> Hydroxypyruvate + Glycine (R00588, EC 2.6.1.45). Catalysed by alanine-glyoxylate transaminase / serine-glyoxylate transaminase / serine-pyruvate transaminase: CPter91_0046.
3) Hydroxypyruvate => D-Glycerate. Reaction R01388. No gene is listed for this step.
4) D-Glycerate => 2-Phospho-D-glycerate. D-Glycerate + ATP <=> 2-Phospho-D-glycerate + ADP (R08572, EC 2.7.1.165). Catalysed by glycerate 2-kinase: CPter91_4284.
5) 2-Phospho-D-glycerate <=> Phosphoenolpyruvate. 2-Phospho-D-glycerate <=> Phosphoenolpyruvate + H2O (R00658, EC 4.2.1.11). Catalysed by enolase 1/2/3: eno (CPter91_3790).
6) Phosphoenolpyruvate => Oxaloacetate. Orthophosphate + Oxaloacetate <=> H2O + Phosphoenolpyruvate + CO2 (R00345, EC 4.1.1.31). Catalysed by phosphoenolpyruvate carboxylase: CPter91_3567.
7) Oxaloacetate => (S)-Malate. (S)-Malate + NAD+ <=> Oxaloacetate + NADH + H+ (R00342, EC 1.1.1.37). Catalysed by malate dehydrogenase: mdh (CPter91_2284).
8) (S)-Malate => L-Malyl-CoA. Reaction R01256. No gene is listed for this step.
9) L-Malyl-CoA => Glyoxylate. Reaction R00473. No gene is listed for this step.
10) Glyoxylate => Glycine. Reaction R00588 (CPter91_0046), as in step 2 of module M00346.

[Formaldehyde assimilation, xylulose monophosphate pathway (module M00344, partly present)]
1) Formaldehyde => Glycerone. Reaction R01440. No gene is listed for this step.
2) Glycerone => Glycerone phosphate. Reaction R01011. No gene is listed for this step.
3) Glycerone phosphate <=> D-Fructose 1,6-bisphosphate. D-Fructose 1,6-bisphosphate <=> Glycerone phosphate + D-Glyceraldehyde 3-phosphate (R01068, EC 4.1.2.13). Catalysed by fructose-bisphosphate aldolase, class I: fbab (CPter91_3322); fructose-bisphosphate aldolase, class II: fba (CPter91_4642).
4) D-Fructose 1,6-bisphosphate => D-Fructose 6-phosphate. D-Fructose 1,6-bisphosphate + H2O <=> D-Fructose 6-phosphate + Orthophosphate (R00762, EC 3.1.3.11). Catalysed by fructose-1,6-bisphosphatase I: CPter91_1162.

[Further reactions]
* CO2 => Formylmethanofuran. Formylmethanofuran + 2 Oxidized ferredoxin + H2O <=> Methanofuran + 2 Reduced ferredoxin + CO2 + 2 H+ (R03015, EC 1.2.7.12). Catalysed by 4Fe-4S ferredoxin: CPter91_4139.
* Acetate <=> Acetyl-CoA. ATP + Acetate + CoA <=> AMP + Diphosphate + Acetyl-CoA (R00235, EC 6.2.1.1). Catalysed by acetyl-CoA synthetase: CPter91_1450, acs (CPter91_4119).
* (2R)-3-Sulfolactate => 3-Sulfopyruvate. (2R)-3-Sulfolactate + NAD+ <=> 3-Sulfopyruvate + NADH + H+ (R07136, EC 1.1.1.37). Catalysed by malate dehydrogenase: mdh.
* D-Fructose 6-phosphate => D-Fructose 1,6-bisphosphate. ATP + D-Fructose 6-phosphate <=> ADP + D-Fructose 1,6-bisphosphate (R00756, EC 2.7.1.11). Catalysed by ATP-dependent phosphofructokinase / diphosphate-dependent phosphofructokinase: CPter91_3321.
* L-Serine => 5,10-Methylenetetrahydromethanopterin. L-Serine + 5,6,7,8-Tetrahydromethanopterin <=> 5,10-Methylenetetrahydromethanopterin + Glycine + H2O (R09099, EC 2.1.2.1). Catalysed by glycine hydroxymethyltransferase: glyA2, CPter91_3718, CPter91_4152.
* 2-Phospho-D-glycerate <=> 3-Phospho-D-glycerate (R01518, EC 5.4.2.11). Catalysed by 2,3-bisphosphoglycerate-dependent phosphoglycerate mutase: gpmA (CPter91_5052); 2,3-bisphosphoglycerate-dependent phosphoglycerate mutase: CPter91_4929.
* Formate => CO2. Formate + NAD+ <=> H+ + CO2 + NADH (R00519, EC 1.17.1.9). Catalysed by formate dehydrogenase major subunit: CPter91_0960, CPter91_0961, CPter91_1041; formate dehydrogenase iron-sulfur subunit: fdxH (CPter91_0959), CPter91_1040; formate dehydrogenase subunit delta: CPter91_1043; formate dehydrogenase subunit gamma: CPter91_0958, CPter91_1039.
* Formylmethanofuran => Formate. Formylmethanofuran + H2O <=> Formate + Methanofuran (R08060, EC 1.2.7.12). Catalysed by 4Fe-4S ferredoxin: CPter91_4139.
* Pyruvate => Phosphoenolpyruvate. ATP + Pyruvate + H2O <=> AMP + Phosphoenolpyruvate + Orthophosphate (R00199, EC 2.7.9.2). Catalysed by pyruvate, water dikinase: ppsA (CPter91_3675).
* Formaldehyde => Formate. Formaldehyde + NAD+ + H2O <=> Formate + NADH + H+ (R00604, EC 1.2.1.46). Catalysed by glutathione-independent formaldehyde dehydrogenase: fdhA (CPter91_1430).
* S-(Hydroxymethyl)glutathione => S-Formylglutathione. S-(Hydroxymethyl)glutathione + NAD+ <=> S-Formylglutathione + NADH + H+ (R06983, EC 1.1.1.284). Catalysed by S-(hydroxymethyl)glutathione dehydrogenase / alcohol dehydrogenase: CPter91_3157.
* S-Formylglutathione => Formate. S-Formylglutathione + H2O <=> Formate + Glutathione (R00527, EC 3.1.2.12). Catalysed by S-formylglutathione hydrolase: fghA (CPter91_3156).
* Dimethylamine => Methylamine. Dimethylamine + H2O + Electron-transferring flavoprotein <=> Methylamine + Formaldehyde + Reduced electron-transferring flavoprotein (R01588, EC 1.5.8.1). Catalysed by dimethylamine/trimethylamine dehydrogenase: tmd (CPter91_1920).
* Trimethylamine => Dimethylamine. Trimethylamine + H2O + Electron-transferring flavoprotein <=> Dimethylamine + Formaldehyde + Reduced electron-transferring flavoprotein (R02511, EC 1.5.8.2). Catalysed by dimethylamine/trimethylamine dehydrogenase: tmd.

[Modules complete in this genome]
* Serine biosynthesis, glycerate-3P => serine (M00020)
